Organism: Prevotella disiens FB035-09AN
Category: Metabolite Pathway / Metabolic
Propagated by homology from SMP0121348

Reactions among these elements:
1. Hexanoyl-CoA + Hydrogen Ion + an oxidized electron-transfer flavoprotein  => Reduced electron-transfer flavoprotein + (2E)-Hexenoyl-CoA

Proteins:
Peptidyl-prolyl cis-trans isomerase; 3-oxoacyl-[acyl-carrier-protein] synthase 2

Genes in the diagram:
menB, HMPREF9296_1363, HMPREF9296_2250, fabF

Compounds and other labels in the diagram:
(2E)-Hexenoyl-CoA; 3-Hydroxyhexanoyl-CoA; 3-Oxohexanoyl-CoA; Acetyl-CoA; Adenosine monophosphate; Adenosine triphosphate; an oxidized electron-transfer flavoprotein ; Butyryl-CoA; Caproic acid; Coenzyme A; Fatty acid; Hexanoyl-CoA; Hydrogen Ion; NAD; NADH; Reduced electron-transfer flavoprotein; Water

Summary:
Fatty acid oxidation is also known as beta-oxidation. Fatty acids are an important energy source because they are anhydrous and can be reduced. Fatty acids are good sources of energy as they yield more energy than carbohydrates. The fatty acid oxidation pathway degrades fatty acids into acetyl-CoA under anaerobic and aerobic conditions. Enzymes of this pathway can process short and long chain fatty acids. The first step in the pathway is the conversion of acyl-CoA to enoyl-CoA. The pathway continues in a cycle, each turn removing two carbon atoms from the input acyl-CoA to produce acetyl-CoA. Each turn also produces NADH.

Pathway: Fatty Acid Oxidation (Hexanoate) (SMP0377735, PW384169)